Organism: Agaricicola taiwanensis. Proteins placed by automatic annotation (unreviewed entries).

Member: acyl phosphate:glycerol-3-phosphate acyltransferase (EC 2.3.1.275). Genes: plsY (GCM10007276_25410, A0A8J3DV73)
  an acyl phosphate + sn-glycerol 3-phosphate = a 1-acyl-sn-glycero-3-phosphate + phosphate [RHEA:34075]
Member: phosphate acyltransferase (EC 2.3.1.274). Genes: plsX (GCM10007276_24400, A0A8J2YJ88)
  a fatty acyl-[ACP] + phosphate = an acyl phosphate + holo-[ACP] [RHEA:42292]

Pathway: phospholipid metabolism (lipid metabolism) in Agaricicola taiwanensis.
